# Solute transport > carrier-mediated transport > DMT superfamily > NST-TPT group > nucleotide sugar transporter (UUAT)

Organism: Sorghum bicolor
Source: MapMan bin assignment (PLAZA 5.0)

Genes assigned to this bin (3):
- LOC8084883 (probable sugar phosphate/phosphate translocator At3g11320)
- LOC8054477 (probable sugar phosphate/phosphate translocator At3g11320)
- LOC8071246 (probable sugar phosphate/phosphate translocator At3g11320)

Identifier: 24.2.1.1.11
Parent bin: Solute transport > carrier-mediated transport > DMT superfamily > NST-TPT group
